Isoleucine, leucine, valine biosynthesis in Thermoplasma volcanium GSS1

Genome GCF_000011185.1 (Thermoplasmatota); 4 of 11 orthologous groups present.

- IlvA, Threonine deaminase (COG1171; EC 4.3.1.19): TVG_RS00995 (WP_010916446.1, 406 aa)
- IlvB, Acetolactate synthase large subunit (COG0028; EC 2.2.1.6): TVG_RS04225 (WP_010917042.1, 500 aa), TVG_RS06420 (WP_010917455.1, 513 aa)
- LeuA, Isopropylmalate synthase (COG0119; EC 2.3.3.13): TVG_RS04910 (WP_010917167.1, 344 aa)
- AspB, Alanine aminotransferase (COG0436; EC 2.6.1.2): TVG_RS02585 (WP_010916754.1, 345 aa), TVG_RS04570 (WP_010917106.1, 386 aa), TVG_RS05400 (WP_010917263.1, 381 aa)
Not found in this genome: IlvH (COG0440), IlvC (COG0059), IlvD (COG0129), LeuC (COG0065), LeuD (COG0066), IlvE (COG0115), TyrB (COG1448)
